Organism: Pseudorhizobium flavum. Proteins placed by automatic annotation (unreviewed entries).

Sub-pathway: 3-deoxy-D-manno-octulosonate from D-ribulose 5-phosphate
Step 2 of 3: 3-deoxy-8-phosphooctulonate synthase (EC 2.5.1.55). Genes: kdsA (HNQ75_001356, A0A7X0DC31)
  D-arabinose 5-phosphate + phosphoenolpyruvate + H2O = 3-deoxy-alpha-D-manno-2-octulosonate-8-phosphate + phosphate [RHEA:14053]

Pathway: 3-deoxy-D-manno-octulosonate biosynthesis (carbohydrate biosynthesis) in Pseudorhizobium flavum.
